LPS core biosynthesis in Candidatus Nitrospira nitrosa

Class: Bacterial outer membrane biogenesis. Proteins placed by automatic annotation (unreviewed entries).

Member: lipid IVA 3-deoxy-D-manno-octulosonic acid transferase (EC 2.4.99.12). Genes: waaA (COMA1_20167, A0A0S4LEX5)
  lipid IVA (E. coli) + CMP-3-deoxy-beta-D-manno-octulosonate = alpha-Kdo-(2->6)-lipid IVA (E. coli) + CMP + H(+) [RHEA:28066]
